L-proline biosynthesis in Suricata suricatta

Class: Amino-acid biosynthesis. Proteins placed by automatic annotation (unreviewed entries).

Sub-pathway: L-glutamate 5-semialdehyde from L-glutamate
Step 2 of 2: glutamate-5-semialdehyde dehydrogenase (EC 1.2.1.41); glutamate 5-kinase (EC 2.7.2.11). Genes: ALDH18A1 (A0A673THL2)
  L-glutamate 5-semialdehyde + phosphate + NADP(+) = L-glutamyl 5-phosphate + NADPH + H(+) [RHEA:19541]
  L-glutamate + ATP = L-glutamyl 5-phosphate + ADP [RHEA:14877]

Sub-pathway: L-glutamate 5-semialdehyde from L-ornithine
Step 1 of 1: ornithine aminotransferase (EC 2.6.1.13). Genes: OAT (A0A673T7K6)
  a 2-oxocarboxylate + L-ornithine = L-glutamate 5-semialdehyde + an L-alpha-amino acid [RHEA:13877]
  L-ornithine + 2-oxoglutarate = L-glutamate 5-semialdehyde + L-glutamate [RHEA:25160]

Sub-pathway: L-proline from L-glutamate 5-semialdehyde
Step 1 of 1: pyrroline-5-carboxylate reductase (EC 1.5.1.2). Genes: PYCR2 (A0A673SQM9), GFUS (A0A673UX67)
  L-proline + NAD(+) = (S)-1-pyrroline-5-carboxylate + NADH + 2 H(+) [RHEA:14105]
  L-proline + NADP(+) = (S)-1-pyrroline-5-carboxylate + NADPH + 2 H(+) [RHEA:14109]
Step 1 of 1: pyrroline-5-carboxylate reductase (EC 1.5.1.2). Genes: PYCR2 (A0A673SQP4), GFUS (A0A673UWR9)
  L-proline + NADP(+) = (S)-1-pyrroline-5-carboxylate + NADPH + 2 H(+) [RHEA:14109]
  L-proline + NAD(+) = (S)-1-pyrroline-5-carboxylate + NADH + 2 H(+) [RHEA:14105]

Not placed at a step:
Other members. Genes: PYCR1 (A0A673VQI8)
